# Protein homeostasis > ubiquitin-proteasome system > ubiquitin-fold protein conjugation > ubiquitin conjugation (ubiquitylation) > ubiquitin-ligase E3 activities > RING-domain E3 ligase activities > RING-H2-class ligase activities > ubiquitin protein ligase (RIE1)

Organism: Schrenkiella parvula
Source: MapMan bin assignment (PLAZA 5.0)

Genes assigned to this bin (11):
Sp1g11320, Sp2g01410, Sp2g13185, Sp4g27830, Sp5g02190, Sp5g23070, Sp5g35410, Sp6g05790, Sp6g17820, Sp7g24540, Sp7g30370

Identifier: 19.2.2.1.4.3.3.7
Parent bin: Protein homeostasis > ubiquitin-proteasome system > ubiquitin-fold protein conjugation > ubiquitin conjugation (ubiquitylation) > ubiquitin-ligase E3 activities > RING-domain E3 ligase activities > RING-H2-class ligase activities
